# Mycoplasmoides pneumoniae 16-032

Carbohydrate-active enzymes of this genome, by CAZy family (locus or protein name [GenBank protein]).
Taxonomy ID: 2104
Lineage: cellular organisms; Bacteria; Bacillati; Mycoplasmatota; Mycoplasmoidales; Mycoplasmoidaceae; Mycoplasmoides
GlycosylTransferases (GT) in 3 proteins

GT2
  FA944_00420 [QHR21173.1]
  FA944_00155 [QHR21124.1]
  FA944_02795 [QHR21558.1]